A KEGG organism pathway
Organism: Kocuria rosea (Prokaryotes > Bacteria > Actinomycetota > Kocuria)
Derived from the reference map by orthology, which does not show that the pathway is active here.

Reaction sequence 1 (genes listed for only part of it):
(1) Chorismate <=> Isochorismate (R01717, EC 5.4.4.2). Catalysed by isochorismate synthase: EQG70_01040; menaquinone-specific isochorismate synthase: EQG70_05390.
(2) Isochorismate => 2-Succinyl-5-enolpyruvyl-6-hydroxy-3-cyclohexene-1-carboxylate. Isochorismate + 2-Oxoglutarate <=> 2-Succinyl-5-enolpyruvyl-6-hydroxy-3-cyclohexene-1-carboxylate + CO2 (R08165, EC 2.2.1.9). Catalysed by 2-succinyl-5-enolpyruvyl-6-hydroxy-3-cyclohexene-1-carboxylate synthase: menD (EQG70_05365).
(3) 2-Succinyl-5-enolpyruvyl-6-hydroxy-3-cyclohexene-1-carboxylate => (1R,6R)-6-Hydroxy-2-succinylcyclohexa-2,4-diene-1-carboxylate. Reaction R08166. No gene is listed for this step.
(4) (1R,6R)-6-Hydroxy-2-succinylcyclohexa-2,4-diene-1-carboxylate => 2-Succinylbenzoate. 2-Succinylbenzoate + H2O <=> (1R,6R)-6-Hydroxy-2-succinylcyclohexa-2,4-diene-1-carboxylate (R04031, EC 4.2.1.113). Catalysed by o-succinylbenzoate synthase: EQG70_05350.
(5) 2-Succinylbenzoate => 2-Succinylbenzoyl-CoA. ATP + 2-Succinylbenzoate + CoA <=> AMP + Diphosphate + 2-Succinylbenzoyl-CoA (R04030, EC 6.2.1.26). Catalysed by o-succinylbenzoate---CoA ligase: EQG70_05265.
(6) 2-Succinylbenzoyl-CoA <=> 1,4-Dihydroxy-2-naphthoyl-CoA. 2-Succinylbenzoyl-CoA <=> 1,4-Dihydroxy-2-naphthoyl-CoA + H2O (R07263, EC 4.1.3.36). Catalysed by naphthoate synthase: EQG70_05270.
(7) 1,4-Dihydroxy-2-naphthoyl-CoA => 1,4-Dihydroxy-2-naphthoate. Reaction R07262. No gene is listed for this step.
(8) 1,4-Dihydroxy-2-naphthoate + all-trans-Polyprenyl diphosphate => Demethylmenaquinol. all-trans-Polyprenyl diphosphate + 1,4-Dihydroxy-2-naphthoate <=> Demethylmenaquinol + Diphosphate + CO2 (R10757, EC 2.5.1.74). Catalysed by 1,4-dihydroxy-2-naphthoate polyprenyltransferase: EQG70_05260.
(9) Demethylmenaquinol => Menaquinol. Demethylmenaquinol + S-Adenosyl-L-methionine <=> Menaquinol + S-Adenosyl-L-homocysteine (R09736, EC 2.1.1.163). Catalysed by demethylmenaquinone methyltransferase / 2-methoxy-6-polyprenyl-1,4-benzoquinol methylase: EQG70_05395.

Further reactions:
- 2-Methoxy-6-all-trans-polyprenyl-1,4-benzoquinol => 5-Methoxy-2-methyl-3-(all-trans-polyprenyl)benzene-1,4-diol. S-Adenosyl-L-methionine + 2-Methoxy-6-all-trans-polyprenyl-1,4-benzoquinol <=> S-Adenosyl-L-homocysteine + 5-Methoxy-2-methyl-3-(all-trans-polyprenyl)benzene-1,4-diol (R09737, EC 2.1.1.201). Catalysed by demethylmenaquinone methyltransferase / 2-methoxy-6-polyprenyl-1,4-benzoquinol methylase: EQG70_05395.
- Phylloquinone => Phylloquinol. Phylloquinone + NADH + H+ <=> Phylloquinol + NAD+ (R03816, EC 1.6.5.2). Catalysed by NAD(P)H dehydrogenase (quinone): EQG70_10565.
- Menaquinone => Menaquinol. Menaquinone + H+ + NADH <=> Menaquinol + NAD+ (R02964, EC 1.6.5.2). Catalysed by NAD(P)H dehydrogenase (quinone): EQG70_10565.
- 2-Polyprenyl-6-methoxy-1,4-benzoquinone + S-Adenosyl-L-methionine <=> 2-Polyprenyl-3-methyl-6-methoxy-1,4-benzoquinone + S-Adenosyl-L-homocysteine (R08774). Catalysed by demethylmenaquinone methyltransferase / 2-methoxy-6-polyprenyl-1,4-benzoquinol methylase: EQG70_05395.

Compounds on the reference map, across all species:
L-Tyrosine; 4-Hydroxybenzoate; p-Coumaroyl-CoA; Chorismate; Geranyl diphosphate; Geranylgeranyl diphosphate; Ubiquinol; trans-Cinnamate; Homogentisate; 4-Coumarate; Menaquinone; Isochorismate; 3-(4-Hydroxyphenyl)pyruvate; Phylloquinone; alpha-Tocopherol; gamma-Tocopherol; 2-Succinylbenzoate; 4-Hydroxybenzoyl-CoA; 2-Succinylbenzoyl-CoA; Phylloquinol; 1,4-Dihydroxy-2-naphthoate; (R)-3-(4-Hydroxyphenyl)lactate; 4-(beta-D-Glucosyloxy)benzoate; all-trans-Nonaprenyl diphosphate; Phytyl diphosphate; 2-Polyprenylphenol; (1R,6R)-6-Hydroxy-2-succinylcyclohexa-2,4-diene-1-carboxylate; Menaquinol; all-trans-Polyprenyl diphosphate; 4-Hydroxy-3-polyprenylbenzoate; Vitamin K1 epoxide; Spirodilactone; Geranylhydroquinone; 2-Phytyl-1,4-naphthoquinone; delta-Tocopherol; beta-Tocopherol; alpha-Tocotrienol; beta-Tocotrienol; gamma-Tocotrienol; delta-Tocotrienol; 1,4-Dihydroxy-2-naphthoyl-CoA; 2-Methyl-6-phytylquinol; 2,3-Dimethyl-5-phytylquinol; 2-Succinyl-5-enolpyruvyl-6-hydroxy-3-cyclohexene-1-carboxylate; Plastoquinol-9; Futalosine; Dehypoxanthine futalosine; Cyclic dehypoxanthine futalosine; 1,4-Dihydroxy-6-naphthoate; Shikonin; 2-Polyprenyl-6-hydroxyphenol; 2-Polyprenyl-6-methoxyphenol; 3,4-Dihydroxy-5-polyprenylbenzoate; 3-Methoxy-4-hydroxy-5-polyprenylbenzoate; 2-Methyl-6-solanyl-1,4-benzoquinol; Geranyl-hydroxybenzoate; 3''-Hydroxy-geranylhydroquinone; Deoxyshikonin; Dihydroechinofuran; Dihydroshikonofuran; Demethylmenaquinol; 2-Methoxy-6-all-trans-polyprenyl-1,4-benzoquinol; 5-Methoxy-2-methyl-3-(all-trans-polyprenyl)benzene-1,4-diol; 2,3-Epoxymenaquinone; 6-Geranylgeranyl-2-methylbenzene-1,4-diol; 6-Geranylgeranyl-2,3-dimethylbenzene-1,4-diol; 3-[(1-Carboxyvinyl)oxy]benzoate; 6-Amino-6-deoxyfutalosine; Demethylphylloquinol; 3-Demethylubiquinol; 2-Carboxy-1,4-naphthoquinone

The pathway described above: Ubiquinone and other terpenoid-quinone biosynthesis - Kocuria rosea
KEGG pathway krs00130
Class: Metabolism > Metabolism of cofactors and vitamins

Ubiquinone (UQ), also called coenzyme Q, and plastoquinone (PQ) are electron carriers in oxidative phosphorylation and photosynthesis, respectively. The quinoid nucleus of ubiquinone is derived from the shikimate pathway; 4-hydroxybenzoate is directly formed from chorismate in bacteria, while it can be formed from either chorismate or tyrosine in yeast. The following biosynthesis of terpenoid moiety involves reactions of prenylation, decarboxylation, and three hydroxylations alternating with three methylations. The order of these reactions are somewhat different between bacteria and yeast. Phylloquinone (vitamin K1), menaquinone (vitamin K2), and tocopherol (vitamin E) are fat-soluble vitamins. Phylloquinone is a compound present in all photosynthetic plants serving as a cofactor for photosystem I-mediated electron transport. Menaquinone is an obligatory component of the electron-transfer pathway in bacteria.

Related pathways:
- Oxidative phosphorylation; Phenylalanine, tyrosine and tryptophan biosynthesis; Terpenoid backbone biosynthesis
